Organism: Pontibacter actiniarum. Proteins placed by automatic annotation (unreviewed entries).

Sub-pathway: L-serine from 3-phospho-D-glycerate
Step 1 of 3: phosphoglycerate dehydrogenase (EC 1.1.1.95); 2-oxoglutarate reductase (EC 1.1.1.399). Genes: CA264_13320 (A0A1X9YTX4)
  (2R)-3-phosphoglycerate + NAD(+) = 3-phosphooxypyruvate + NADH + H(+) [RHEA:12641]
  (R)-2-hydroxyglutarate + NAD(+) = 2-oxoglutarate + NADH + H(+) [RHEA:49612]
Step 2 of 3: phosphoserine transaminase (EC 2.6.1.52). Genes: CA264_13325 (A0A1X9YTU8)
  O-phospho-L-serine + 2-oxoglutarate = 3-phosphooxypyruvate + L-glutamate [RHEA:14329]
  4-(phosphooxy)-L-threonine + 2-oxoglutarate = (R)-3-hydroxy-2-oxo-4-phosphooxybutanoate + L-glutamate [RHEA:16573]

Pathway: L-serine biosynthesis (amino-acid biosynthesis) in Pontibacter actiniarum.
